Organism: Vibrio gazogenes DSM 21264 = NBRC 103151. Proteins placed by automatic annotation (unreviewed entries).

Sub-pathway: prephenate from chorismate
Step 1 of 1: chorismate mutase (EC 5.4.99.5); prephenate dehydrogenase (EC 1.3.1.12). Genes: SAMN02745781_03048 (A0A1M5E4Q7)
  chorismate = prephenate [RHEA:13897]
  prephenate + NAD(+) = 3-(4-hydroxyphenyl)pyruvate + CO2 + NADH [RHEA:13869]
Step 1 of 1: chorismate mutase (EC 5.4.99.5); prephenate dehydratase (EC 4.2.1.51). Genes: SAMN02745781_03038 (A0A1M5E3V8)
  chorismate = prephenate [RHEA:13897]
  prephenate + H(+) = 3-phenylpyruvate + CO2 + H2O [RHEA:21648]

Not placed at a step:
Other members. Genes: SAMN02745781_00476 (A0A1M4UJN8)

Pathway: prephenate biosynthesis (metabolic intermediate biosynthesis) in Vibrio gazogenes DSM 21264 = NBRC 103151.
